Penicillin and cephalosporin biosynthesis - Lysobacter capsici
KEGG pathway lcp00311
Organism: Lysobacter capsici (Prokaryotes > Bacteria > other Gammaproteobacteria > Lysobacter)
Genes are placed on KEGG's reference pathway by orthology. The organism may not use every step.
Class: Metabolism > Biosynthesis of other secondary metabolites

Penicillins (Penams) and cephalosporins (cephems) are beta-lactam antibiotics containing 6-aminopenicillanate (6-APA) and 7-aminocephalosporanate (7-ACA) nuclei, respectively. 6-APA and 7-ACA are key intermediates for a variety of semisynthetic penicillin and cephalosporin derivatives. Penicillins are produced only by fungi, while cephalosporins (including cephamycins) are produced by fungi and bacteria. Both antibiotics are synthesized from L-2-aminoadipate, L-cysteine and L-valine through a common pathway. It starts with the condensation of these three amino acids by the non-ribosomal peptide synthetase to form the tripeptide delta-(L-2-aminoadipyl)-L-cysteinyl-D-valine (ACV). The linear ACV tripeptide is then converted to bicyclic isopenicillin N by isopenicillin N synthase, in which the beta-lactam ring is formed. Isopenicillin N is the branch point of penicillin and cephalosporin pathways.

Reactions:
- Penicillin => 6-Aminopenicillanate. Penicillin + H2O <=> Carboxylate + 6-Aminopenicillanate (R02170, EC 3.5.1.11). Catalysed by penicillin G amidase: LC55x_1882.
- Penicillin => Penicilloic acid. Penicillin + H2O <=> Penicilloic acid (R06363, EC 3.5.2.6). Catalysed by beta-lactamase class A: LC55x_4567.
